# Citrate cycle (TCA cycle) - Nocardia seriolae
KEGG pathway nsr00020
Organism: Nocardia seriolae (Prokaryotes > Bacteria > Actinomycetota > Nocardia)
Genes are placed on KEGG's reference pathway by orthology. The organism may not use every step.
Class: Metabolism > Carbohydrate metabolism

[Citrate cycle (TCA cycle, Krebs cycle) (module M00009, complete in this genome)]
1. Acetyl-CoA + Oxaloacetate <=> Citrate. Citrate + CoA <=> Acetyl-CoA + H2O + Oxaloacetate (R00351, EC 2.3.3.1, 2.3.3.5). Catalysed by citrate synthase: NS506_07778, NS506_07781, gltA (NS506_06512).
2. Citrate <=> Isocitrate. Citrate <=> cis-Aconitate + H2O (R01325, EC 4.2.1.3). Catalysed by aconitate hydratase: acnA (NS506_04919). Then: Isocitrate <=> cis-Aconitate + H2O (R01900, EC 4.2.1.3). Catalysed by aconitate hydratase: acnA. Alternatively: Citrate <=> Isocitrate (R01324, EC 4.2.1.3). Catalysed by aconitate hydratase: acnA.
3. Isocitrate => 2-Oxoglutarate. Isocitrate + NADP+ <=> Oxalosuccinate + NADPH + H+ (R01899, EC 1.1.1.42). Catalysed by isocitrate dehydrogenase: idh1 (NS506_07396). Then: Oxalosuccinate <=> 2-Oxoglutarate + CO2 (R00268, EC 1.1.1.42). Catalysed by isocitrate dehydrogenase: idh1. Alternatively: Isocitrate + NADP+ <=> 2-Oxoglutarate + CO2 + NADPH + H+ (R00267, EC 1.1.1.42). Catalysed by isocitrate dehydrogenase: idh1.
4. 2-Oxoglutarate + Enzyme N6-(lipoyl)lysine => [Dihydrolipoyllysine-residue succinyltransferase] S-succinyldihydrolipoyllysine. 2-Oxoglutarate + Thiamin diphosphate <=> 3-Carboxy-1-hydroxypropyl-ThPP + CO2 (R00621, EC 1.2.4.2). Catalysed by multifunctional 2-oxoglutarate metabolism enzyme: NS506_02005. Then: 3-Carboxy-1-hydroxypropyl-ThPP + Enzyme N6-(lipoyl)lysine <=> [Dihydrolipoyllysine-residue succinyltransferase] S-succinyldihydrolipoyllysine + Thiamin diphosphate (R03316, EC 1.2.4.2). Catalysed by multifunctional 2-oxoglutarate metabolism enzyme: NS506_02005. Alternatively: 2-Oxoglutarate + Enzyme N6-(lipoyl)lysine <=> [Dihydrolipoyllysine-residue succinyltransferase] S-succinyldihydrolipoyllysine + CO2 (R01700, EC 1.2.4.2). Catalysed by multifunctional 2-oxoglutarate metabolism enzyme: NS506_02005.
5. [Dihydrolipoyllysine-residue succinyltransferase] S-succinyldihydrolipoyllysine <=> Succinyl-CoA + Enzyme N6-(dihydrolipoyl)lysine. Succinyl-CoA + Enzyme N6-(dihydrolipoyl)lysine <=> CoA + [Dihydrolipoyllysine-residue succinyltransferase] S-succinyldihydrolipoyllysine (R02570, EC 2.3.1.61). Catalysed by multifunctional 2-oxoglutarate metabolism enzyme: NS506_02005.
6. Enzyme N6-(dihydrolipoyl)lysine <=> Enzyme N6-(lipoyl)lysine. Enzyme N6-(dihydrolipoyl)lysine + NAD+ <=> Enzyme N6-(lipoyl)lysine + NADH + H+ (R07618, EC 1.8.1.4). Catalysed by dihydrolipoyl dehydrogenase: NS506_03143, pdhD (NS506_00253).
* Alternative to steps 4-5: 2-Oxoglutarate <=> Succinyl-CoA. 2 Reduced ferredoxin + Succinyl-CoA + CO2 + 2 H+ <=> 2 Oxidized ferredoxin + 2-Oxoglutarate + CoA (R01197, EC 1.2.7.11, 1.2.7.3). Catalysed by 2-oxoglutarate/2-oxoacid ferredoxin oxidoreductase subunit alpha: korA (NS506_05539); 2-oxoglutarate/2-oxoacid ferredoxin oxidoreductase subunit beta: korB (NS506_05538).
7. Succinyl-CoA <=> Succinate. ATP + Succinate + CoA <=> ADP + Orthophosphate + Succinyl-CoA (R00405, EC 6.2.1.5). Catalysed by succinyl-CoA synthetase alpha subunit: mtkB (NS506_01501); succinyl-CoA synthetase beta subunit: sucC (NS506_01500).
8. Succinate <=> Fumarate. Quinone + Succinate <=> Hydroquinone + Fumarate (R02164, EC 1.3.5.1). Catalysed by succinate dehydrogenase flavoprotein subunit: NS506_07350, sdhA (NS506_00532), NS506_06825, NS506_01748; succinate dehydrogenase iron-sulfur subunit: NS506_07351, sdhB (NS506_00533), NS506_06824, NS506_01747; succinate dehydrogenase cytochrome b subunit: NS506_07348, NS506_06826; succinate dehydrogenase membrane anchor subunit: NS506_07349.
9. Fumarate <=> (S)-Malate. (S)-Malate <=> Fumarate + H2O (R01082, EC 4.2.1.2). Catalysed by fumarate hydratase, class I: fumA (NS506_05165); fumarate hydratase, class II: aspA (NS506_01841).
10. (S)-Malate => Oxaloacetate. (S)-Malate + NAD+ <=> Oxaloacetate + NADH + H+ (R00342, EC 1.1.1.37). Catalysed by malate dehydrogenase: NS506_05546. Alternatively: (S)-Malate + Quinone <=> Oxaloacetate + Hydroquinone (R00361, EC 1.1.5.4). Catalysed by malate dehydrogenase (quinone): NS506_04900, NS506_00033, NS506_06358.

[Pyruvate oxidation, pyruvate => acetyl-CoA (module M00307, complete in this genome)]
1. Pyruvate + Thiamin diphosphate => 2-(alpha-Hydroxyethyl)thiamine diphosphate. Pyruvate + Thiamin diphosphate <=> 2-(alpha-Hydroxyethyl)thiamine diphosphate + CO2 (R00014, EC 1.2.4.1). Catalysed by pyruvate dehydrogenase E1 component subunit alpha: pdhA (NS506_03142), NS506_04412; pyruvate dehydrogenase E1 component subunit beta: pdhB (NS506_03141), NS506_04413; pyruvate dehydrogenase E1 component: aceE (NS506_03003).
2. 2-(alpha-Hydroxyethyl)thiamine diphosphate + Enzyme N6-(lipoyl)lysine <=> [Dihydrolipoyllysine-residue acetyltransferase] S-acetyldihydrolipoyllysine + Thiamin diphosphate (R03270, EC 1.2.4.1). Catalysed by pyruvate dehydrogenase E1 component subunit alpha: pdhA, NS506_04412; pyruvate dehydrogenase E1 component subunit beta: pdhB, NS506_04413; pyruvate dehydrogenase E1 component: aceE.
3. [Dihydrolipoyllysine-residue acetyltransferase] S-acetyldihydrolipoyllysine <=> Acetyl-CoA + Enzyme N6-(dihydrolipoyl)lysine. Acetyl-CoA + Enzyme N6-(dihydrolipoyl)lysine <=> CoA + [Dihydrolipoyllysine-residue acetyltransferase] S-acetyldihydrolipoyllysine (R02569, EC 2.3.1.12). Catalysed by pyruvate dehydrogenase E2 component (dihydrolipoyllysine-residue acetyltransferase): NS506_03140, NS506_04414, dlsT (NS506_03166).
* Alternative to steps 1-3: Pyruvate => Acetyl-CoA. Pyruvate + CoA + NAD+ <=> Acetyl-CoA + CO2 + NADH + H+ (R00209, EC 1.2.1.104). Catalysed by pyruvate dehydrogenase E1 component subunit alpha: pdhA, NS506_04412; pyruvate dehydrogenase E1 component subunit beta: pdhB, NS506_04413; pyruvate dehydrogenase E1 component: aceE; dihydrolipoyl dehydrogenase: NS506_03143, pdhD; pyruvate dehydrogenase E2 component (dihydrolipoyllysine-residue acetyltransferase): NS506_03140, NS506_04414, dlsT. Alternatively: 2 Reduced ferredoxin + Acetyl-CoA + CO2 + 2 H+ <=> 2 Oxidized ferredoxin + Pyruvate + CoA (R01196, EC 1.2.7.11). Catalysed by 2-oxoglutarate/2-oxoacid ferredoxin oxidoreductase subunit alpha: korA; 2-oxoglutarate/2-oxoacid ferredoxin oxidoreductase subunit beta: korB.
4. Enzyme N6-(dihydrolipoyl)lysine <=> Enzyme N6-(lipoyl)lysine. Reaction R07618 (NS506_03143, pdhD), as in step 6 of module M00009.

[Further reactions]
* Oxaloacetate => Phosphoenolpyruvate. GTP + Oxaloacetate <=> GDP + Phosphoenolpyruvate + CO2 (R00431, EC 4.1.1.32). Catalysed by phosphoenolpyruvate carboxykinase (GTP): NS506_03876, pckA (NS506_01039).
* Oxaloacetate => Phosphoenolpyruvate. ITP + Oxaloacetate <=> IDP + Phosphoenolpyruvate + CO2 (R00726, EC 4.1.1.32). Catalysed by phosphoenolpyruvate carboxykinase (GTP): NS506_03876, pckA.
* Pyruvate => Oxaloacetate. ATP + Pyruvate + HCO3- <=> ADP + Orthophosphate + Oxaloacetate (R00344, EC 6.4.1.1). Catalysed by pyruvate carboxylase: NS506_06510.

[Modules complete in this genome]
* Citrate cycle, first carbon oxidation, oxaloacetate => 2-oxoglutarate (M00010)
* Citrate cycle, second carbon oxidation, 2-oxoglutarate => oxaloacetate (M00011)
* Gluconeogenesis, oxaloacetate => fructose-6P (M00003)
* Citrate cycle (TCA cycle, Krebs cycle) (M00009)
* Pyruvate oxidation, pyruvate => acetyl-CoA (M00307)
* Methylcitrate cycle (M00982)
